Pathway: Folate biosynthesis - Kangiella aquimarina
KEGG pathway kam00790
Organism: Kangiella aquimarina (Prokaryotes > Bacteria > other Gammaproteobacteria > Kangiella)
Derived from the reference map by orthology, which does not show that the pathway is active here.
Only part of this genome's gene assignments is listed here.
Class: Metabolism > Metabolism of cofactors and vitamins

## Tetrahydrofolate biosynthesis, GTP => THF (module M00126, complete in this genome)
1) GTP => Formamidopyrimidine nucleoside triphosphate. GTP + H2O <=> Formamidopyrimidine nucleoside triphosphate (R00428, EC 3.5.4.16). Catalysed by GTP cyclohydrolase IA: folE (SR900_06420).
2) Formamidopyrimidine nucleoside triphosphate => 2,5-Diaminopyrimidine nucleoside triphosphate. Formamidopyrimidine nucleoside triphosphate + H2O <=> 2,5-Diaminopyrimidine nucleoside triphosphate + Formate (R05046, EC 3.5.4.16). Catalysed by GTP cyclohydrolase IA: folE.
3) 2,5-Diaminopyrimidine nucleoside triphosphate <=> 2,5-Diamino-6-(5'-triphosphoryl-3',4'-trihydroxy-2'-oxopentyl)-amino-4-oxopyrimidine (R05048, EC 3.5.4.16). Catalysed by GTP cyclohydrolase IA: folE.
4) 2,5-Diamino-6-(5'-triphosphoryl-3',4'-trihydroxy-2'-oxopentyl)-amino-4-oxopyrimidine => 7,8-Dihydroneopterin 3'-triphosphate. 7,8-Dihydroneopterin 3'-triphosphate + H2O <=> 2,5-Diamino-6-(5'-triphosphoryl-3',4'-trihydroxy-2'-oxopentyl)-amino-4-oxopyrimidine (R04639, EC 3.5.4.16). Catalysed by GTP cyclohydrolase IA: folE.
5) 7,8-Dihydroneopterin 3'-triphosphate => Dihydroneopterin phosphate. Reaction R04638.
6) Dihydroneopterin phosphate => 7,8-Dihydroneopterin. Reaction R04621.
  Alternative to steps 5-6: 7,8-Dihydroneopterin 3'-triphosphate => 7,8-Dihydroneopterin. 7,8-Dihydroneopterin 3'-triphosphate + 3 H2O <=> 7,8-Dihydroneopterin + 3 Orthophosphate (R04620, EC 3.1.3.1). Catalysed by alkaline phosphatase: SR900_09430, SR900_09435.
7) 7,8-Dihydroneopterin => 6-(Hydroxymethyl)-7,8-dihydropterin. 7,8-Dihydroneopterin <=> Glycolaldehyde + 6-(Hydroxymethyl)-7,8-dihydropterin (R03504, EC 4.1.2.25). Catalysed by 7,8-dihydroneopterin aldolase/epimerase/oxygenase: folB (SR900_04070).
8) 6-(Hydroxymethyl)-7,8-dihydropterin => 6-Hydroxymethyl-7,8-dihydropterin diphosphate. ATP + 6-(Hydroxymethyl)-7,8-dihydropterin <=> AMP + 6-Hydroxymethyl-7,8-dihydropterin diphosphate (R03503, EC 2.7.6.3). Catalysed by 2-amino-4-hydroxy-6-hydroxymethyldihydropteridine diphosphokinase: folK (SR900_00315), folK (SR900_04075).
9) From the product of step 7: 6-(Hydroxymethyl)-7,8-dihydropterin => Dihydropteroate. 6-(Hydroxymethyl)-7,8-dihydropterin + 4-Aminobenzoate <=> Dihydropteroate + H2O (R03066, EC 2.5.1.15). Catalysed by dihydropteroate synthase: folP (SR900_03120).
10) From the product of step 8: 6-Hydroxymethyl-7,8-dihydropterin diphosphate => Dihydropteroate. 6-Hydroxymethyl-7,8-dihydropterin diphosphate + 4-Aminobenzoate <=> Diphosphate + Dihydropteroate (R03067, EC 2.5.1.15). Catalysed by dihydropteroate synthase: folP.
11) Dihydropteroate => Dihydrofolate. ATP + Dihydropteroate + L-Glutamate <=> ADP + Orthophosphate + Dihydrofolate (R02237, EC 6.3.2.12, 6.3.2.17). Catalysed by dihydrofolate synthase / folylpolyglutamate synthase: folC (SR900_07310).
12) Dihydrofolate <=> Tetrahydrofolate. Tetrahydrofolate + NAD+ <=> Dihydrofolate + NADH + H+ (R00936, EC 1.5.1.3). Catalysed by dihydrofolate reductase: folA (SR900_02725). Alternatively: Tetrahydrofolate + NADP+ <=> Dihydrofolate + NADPH + H+ (R00939, EC 1.5.1.3). Catalysed by dihydrofolate reductase: folA.

## PreQ1 biosynthesis, GTP => 7-Aminomethyl-7-deazaguanine (module M00988, partly present)
1) GTP => Formamidopyrimidine nucleoside triphosphate. Reaction R00428 (folE), as in step 1 of module M00126.
2) Formamidopyrimidine nucleoside triphosphate => 2,5-Diaminopyrimidine nucleoside triphosphate. Reaction R05046 (folE), as in step 2 of module M00126.
3) 2,5-Diaminopyrimidine nucleoside triphosphate => 2,5-Diamino-6-(5'-triphosphoryl-3',4'-trihydroxy-2'-oxopentyl)-amino-4-oxopyrimidine. Reaction R05048 (folE), as in step 3 of module M00126.
4) 2,5-Diamino-6-(5'-triphosphoryl-3',4'-trihydroxy-2'-oxopentyl)-amino-4-oxopyrimidine => 7,8-Dihydroneopterin 3'-triphosphate. Reaction R04639 (folE), as in step 4 of module M00126.
5) 7,8-Dihydroneopterin 3'-triphosphate => 6-Carboxy-5,6,7,8-tetrahydropterin. Reaction R09959.
6) 6-Carboxy-5,6,7,8-tetrahydropterin => 7-Carboxy-7-carbaguanine. 6-Carboxy-5,6,7,8-tetrahydropterin <=> 7-Carboxy-7-carbaguanine + Ammonia (R10002, EC 4.3.99.3). Catalysed by 7-carboxy-7-deazaguanine synthase: queE (SR900_05625).
7) 7-Carboxy-7-carbaguanine => 7-Cyano-7-carbaguanine. 2 ATP + Ammonia + 7-Carboxy-7-carbaguanine <=> 2 AMP + 2 Diphosphate + 7-Cyano-7-carbaguanine (R09978, EC 6.3.4.20). Catalysed by 7-cyano-7-deazaguanine synthase: queC (SR900_05630).
8) 7-Cyano-7-carbaguanine => 7-Aminomethyl-7-carbaguanine. 7-Aminomethyl-7-carbaguanine + 2 NADP+ <=> 7-Cyano-7-carbaguanine + 2 NADPH + 2 H+ (R07605, EC 1.7.1.13). Catalysed by 7-cyano-7-deazaguanine reductase: queF (SR900_11005).

## Further reactions
  GTP => 2,5-Diamino-6-(5-phospho-D-ribosylamino)pyrimidin-4(3H)-one. GTP + 4 H2O <=> Formate + 2,5-Diamino-6-(5-phospho-D-ribosylamino)pyrimidin-4(3H)-one + 2 Orthophosphate (R00425, EC 3.5.4.25). Catalysed by GTP cyclohydrolase II: ribA (SR900_00265); 3,4-dihydroxy 2-butanone 4-phosphate synthase / GTP cyclohydrolase II: ribBA (SR900_12225).
  7,8-Dihydroneopterin => 7,8-Dihydroxanthopterin. 7,8-Dihydroneopterin + Oxygen <=> 7,8-Dihydroxanthopterin + Formate + Glycolaldehyde (R11037, EC 1.13.11.81). Catalysed by 7,8-dihydroneopterin aldolase/epimerase/oxygenase: folB.
  7,8-Dihydroneopterin <=> 7,8-Dihydromonapterin (R11073, EC 5.1.99.8). Catalysed by 7,8-dihydroneopterin aldolase/epimerase/oxygenase: folB.
  Dihydrofolate <=> Folate. Dihydrofolate + NAD+ <=> Folate + NADH + H+ (R02235, EC 1.5.1.3). Catalysed by dihydrofolate reductase: folA.
  Folate => Tetrahydrofolate. Tetrahydrofolate + 2 NAD+ <=> Folate + 2 NADH + 2 H+ (R00937, EC 1.5.1.3). Catalysed by dihydrofolate reductase: folA.
  Tetrahydrofolate <=> THF-L-glutamate. ATP + Tetrahydrofolate + L-Glutamate <=> ADP + Orthophosphate + THF-L-glutamate (R00942, EC 6.3.2.17). Catalysed by dihydrofolate synthase / folylpolyglutamate synthase: folC.
  Folate => Tetrahydrofolate. Tetrahydrofolate + 2 NADP+ <=> Folate + 2 NADPH + 2 H+ (R00940, EC 1.5.1.3). Catalysed by dihydrofolate reductase: folA.
  Dihydrofolate <=> Folate. Dihydrofolate + NADP+ <=> Folate + NADPH + H+ (R02236, EC 1.5.1.3). Catalysed by dihydrofolate reductase: folA.
  Tetrahydrobiopterin => 4a-Hydroxytetrahydrobiopterin. L-Phenylalanine + Tetrahydrobiopterin + Oxygen <=> L-Tyrosine + 4a-Hydroxytetrahydrobiopterin (R07211, EC 1.14.16.1). Catalysed by phenylalanine-4-hydroxylase: phhA (SR900_07110), phhA (SR900_08455).
  4a-Hydroxytetrahydrobiopterin => Dihydrobiopterin. 4a-Hydroxytetrahydrobiopterin <=> Dihydrobiopterin + H2O (R04734, EC 4.2.1.96). Catalysed by 4a-hydroxytetrahydrobiopterin dehydratase: SR900_12060.
  7,8-Dihydrobiopterin => Tetrahydrobiopterin. Tetrahydrobiopterin + NADP+ <=> 7,8-Dihydrobiopterin + NADPH + H+ (R11765, EC 1.5.1.3). Catalysed by dihydrofolate reductase: folA.
  Chorismate => 4-Amino-4-deoxychorismate. Chorismate + L-Glutamine <=> 4-Amino-4-deoxychorismate + L-Glutamate (R01716, EC 2.6.1.85). Catalysed by para-aminobenzoate synthetase component II: SR900_01325; para-aminobenzoate synthetase component I: pabB (SR900_06585).
  4-Amino-4-deoxychorismate => 4-Aminobenzoate. 4-Amino-4-deoxychorismate <=> 4-Aminobenzoate + Pyruvate (R05553, EC 4.1.3.38). Catalysed by 4-amino-4-deoxychorismate lyase: pabC (SR900_08600).
  THF-polyglutamate <=> THF-polyglutamate. ATP + THF-polyglutamate(n) + L-Glutamate <=> ADP + Orthophosphate + THF-polyglutamate(n+1) (R04241, EC 6.3.2.17). Catalysed by dihydrofolate synthase / folylpolyglutamate synthase: folC.

## Modules complete in this genome
  Tetrahydrofolate biosynthesis, GTP => THF (M00126)
